Phosphotransferase system (PTS) - Candidatus Rhabdochlamydia oedothoracis
KEGG pathway rhaw02060
Organism: Candidatus Rhabdochlamydia oedothoracis (Prokaryotes > Bacteria > Chlamydiota > Rhabdochlamydia)
Derived from the reference map by orthology, which does not show that the pathway is active here.
Class: Environmental Information Processing > Membrane transport

The phosphoenolpyruvate (PEP)-dependent phosphotransferase system (PTS) is a major mechanism used by bacteria for uptake of carbohydrates, particularly hexoses, hexitols, and disaccharides, where the source of energy is from PEP. The PTS consists of two general components, enzyme I (EI) and histidine phosphocarrier protein (HPr), and of membrane-bound sugar specific permeases (enzymes II). Each enzyme II (EII) complex consists of one or two hydrophobic integral membrane domains (domains C and D) and two hydrophilic domains (domains A and B). EII complexes may exist as distinct proteins or as a single multidomain protein. The PTS catalyzes the uptake of carbohydrates and their conversion into their respective phosphoesters during transport. There are four successive phosphoryl transfers in the PTS. Initial autophosphorylation of EI, using PEP as a substrate, is followed by transfer of the phosphoryl group from EI to HPr. EIIA catalyzes the self-phosphoryl transfer from HPr after which the phosphoryl group is transferred to histidine or cysteine residues of EIIB. The sugar is transported through the membrane-bound EIIC and is phosphorylated by the appropriate sugar-specific EIIB.

Interactions and regulation (reference wiring, genes placed by orthology):
* Key: -> activation, -| inhibition, => induced expression, =| repressed expression, --- binding, -+- dissociation, ..> indirect effect, -/- lost interaction, ... state change.
* RHABOEDO_001425 [ptsI] -> RHABOEDO_000732 [ptsH]/RHABOEDO_001426 [ptsH] (phosphorylation)
* Nitrogen is linked to RHABOEDO_001529 [ptsN]/RHABOEDO_001530 [ptsN] (relation type not given)

Genes:
* RHABOEDO_001425: Phosphoenolpyruvate-protein phosphotransferase [K08483; EC 2.7.3.9]
* RHABOEDO_000732: PTS HPr component phosphorylation site [K02784]
* RHABOEDO_001426: HPr-like protein Crh [K02784]
* RHABOEDO_001529: Phosphoenolpyruvate-dependent sugar phosphotransferase system [K02806; EC 2.7.1.-]
* RHABOEDO_001530: PTS system fructose-specific EIIABC component [K02806; EC 2.7.1.-]
